Pyridoxal 5'-phosphate biosynthesis in Saccharococcus thermophilus

Class: Cofactor biosynthesis. Proteins placed by automatic annotation (unreviewed entries).

Member: pyridoxal 5'-phosphate synthase (glutamine hydrolyzing) (EC 4.3.3.6). Genes: pdxS (BDD39_000214, A0A846MHE4)
  aldehydo-D-ribose 5-phosphate + D-glyceraldehyde 3-phosphate + L-glutamine = pyridoxal 5'-phosphate + L-glutamate + phosphate + 3 H2O + H(+) [RHEA:31507]
Member: pyridoxal 5'-phosphate synthase (glutamine hydrolyzing) (EC 4.3.3.6); glutaminase (EC 3.5.1.2). Genes: pdxT (BDD39_000213, A0A846MED4)
  aldehydo-D-ribose 5-phosphate + D-glyceraldehyde 3-phosphate + L-glutamine = pyridoxal 5'-phosphate + L-glutamate + phosphate + 3 H2O + H(+) [RHEA:31507]
  L-glutamine + H2O = L-glutamate + NH4(+) [RHEA:15889]
